Organism: Paracidovorax wautersii. Proteins placed by automatic annotation (unreviewed entries).

Other members. Genes: SAMN04489711_101377 (A0A1I1ZWF8)

Pathway: siroheme biosynthesis (porphyrin-containing compound metabolism) in Paracidovorax wautersii.
